FAD biosynthesis in Halorubrum saccharovorum DSM 1137

Class: Cofactor biosynthesis. Proteins placed by automatic annotation (unreviewed entries).

Sub-pathway: FAD from FMN
Step 1 of 1: FAD synthase (EC 2.7.7.2). Genes: ribL (C471_06083, M0E4W9)
  FMN + ATP + H(+) = FAD + diphosphate [RHEA:17237]
